TRNA-queuosine biosynthesis in Wenyingzhuangia fucanilytica

Class: tRNA modification. Proteins placed by automatic annotation (unreviewed entries).

Member: tRNA-guanosine(34) preQ1 transglycosylase (EC 2.4.2.29). Genes: tgt (AXE80_10025, A0A1B1Y784)
  7-aminomethyl-7-carbaguanine + guanosine(34) in tRNA = 7-aminomethyl-7-carbaguanosine(34) in tRNA + guanine [RHEA:24104]
Member: S-adenosylmethionine:tRNA ribosyltransferase-isomerase (EC 2.4.99.17). Genes: queA (AXE80_12250, A0A1B1Y8B0)
  7-aminomethyl-7-carbaguanosine(34) in tRNA + S-adenosyl-L-methionine = epoxyqueuosine(34) in tRNA + adenine + L-methionine + 2 H(+) [RHEA:32155]
